Protoporphyrin-IX biosynthesis in Sphingomonas sanxanigenens DSM 19645 = NX02

Class: Porphyrin-containing compound metabolism. Proteins placed by automatic annotation (unreviewed entries).

Sub-pathway: 5-aminolevulinate from glycine
Step 1 of 1: 5-aminolevulinate synthase (EC 2.3.1.37). Genes: NX02_18405 (W0AI64), NX02_29700 (W0AK62)
  succinyl-CoA + glycine + H(+) = 5-aminolevulinate + CO2 + CoA [RHEA:12921]

Sub-pathway: coproporphyrinogen-III from 5-aminolevulinate
Step 1 of 4: porphobilinogen synthase (EC 4.2.1.24). Genes: NX02_12480 (W0A8E2)
  2 5-aminolevulinate = porphobilinogen + 2 H2O + H(+) [RHEA:24064]
Step 2 of 4: hydroxymethylbilane synthase (EC 2.5.1.61). Genes: hemC (NX02_25900, W0AFU2)
  4 porphobilinogen + H2O = hydroxymethylbilane + 4 NH4(+) [RHEA:13185]
Step 4 of 4: uroporphyrinogen decarboxylase (EC 4.1.1.37). Genes: hemE (NX02_25420, W0ALW1)
  uroporphyrinogen III + 4 H(+) = coproporphyrinogen III + 4 CO2 [RHEA:19865]

Sub-pathway: protoporphyrinogen-IX from coproporphyrinogen-III (AdoMet route)
Step 1 of 1: coproporphyrinogen dehydrogenase (EC 1.3.98.3). Genes: NX02_08635 (W0ACQ2)
  coproporphyrinogen III + 2 S-adenosyl-L-methionine = protoporphyrinogen IX + 2 5'-deoxyadenosine + 2 L-methionine + 2 CO2 [RHEA:15425]

Sub-pathway: protoporphyrin-IX from protoporphyrinogen-IX
Step 1 of 1. Genes: NX02_25415 (W0AFL0)
  protoporphyrinogen IX + 3 A = protoporphyrin IX + 3 AH2 [RHEA:62000]
